MapMan bin: Secondary metabolism > terpenoids > terpene biosynthesis > triterpenoid synthase
Species: Arabidopsis thaliana
Database: MapMan bin assignment (PLAZA 5.0)
Identifier: 9.1.4.3
Parent bin: Secondary metabolism > terpenoids > terpene biosynthesis

Genes assigned to this bin (14):
- LUP1 (lupeol synthase 1)
- LUP2 (lupeol synthase 2)
- LUP5 (Terpenoid cyclases family protein)
- BAS (Terpenoid cyclases family protein)
- LAS1 (lanosterol synthase 1)
- MRN1 (marneral synthase)
- AT1G78500 (Terpenoid cyclases family protein)
- PEN3
- THAS1 (thalianol synthase 1)
- AT3G29255 (Putative pentacyclic triterpene synthase 7)
- PEN1 (pentacyclic triterpene synthase 1)
- CAMS1 (camelliol C synthase 1)
- BARS1 (baruol synthase 1)
- CAS1 (cycloartenol synthase 1)
